Sulfur metabolism - Mucilaginibacter ginsenosidivorans
KEGG pathway mgin00920
Organism: Mucilaginibacter ginsenosidivorans (Prokaryotes > Bacteria > Bacteroidota > Mucilaginibacter)
Derived from the reference map by orthology, which does not show that the pathway is active here.
Class: Metabolism > Energy metabolism

Assimilatory sulfate reduction, sulfate => H2S (module M00176, complete in this genome):
Step 1: Sulfate <=> Adenylyl sulfate. ATP + Sulfate <=> Diphosphate + Adenylyl sulfate (R00529, EC 2.7.7.4). Catalysed by sulfate adenylyltransferase subunit 1: FRZ54_18220; sulfate adenylyltransferase subunit 2: cysD (FRZ54_18215).
Step 2: Adenylyl sulfate => 3'-Phosphoadenylyl sulfate. ATP + Adenylyl sulfate <=> ADP + 3'-Phosphoadenylyl sulfate (R00509, EC 2.7.1.25). Catalysed by adenylylsulfate kinase: cysC (FRZ54_05965).
Step 3: 3'-Phosphoadenylyl sulfate => Sulfite. Thioredoxin + 3'-Phosphoadenylyl sulfate <=> Thioredoxin disulfide + Sulfite + Adenosine 3',5'-bisphosphate (R02021, EC 1.8.4.8). Catalysed by phosphoadenosine phosphosulfate reductase: FRZ54_18210.
Step 4: Sulfite <=> Hydrogen sulfide. Hydrogen sulfide + 3 NADP+ + 3 H2O <=> Sulfite + 3 NADPH + 3 H+ (R00858, EC 1.8.1.2). Catalysed by sulfite reductase (NADPH) flavoprotein alpha-component: FRZ54_07055; sulfite reductase (NADPH) hemoprotein beta-component: FRZ54_07050. Alternatively: Hydrogen sulfide + 6 Oxidized ferredoxin + 3 H2O <=> Sulfite + 6 Reduced ferredoxin + 6 H+ (R00859, EC 1.8.7.1). Catalysed by sulfite reductase (ferredoxin): FRZ54_18195.

Cysteine biosynthesis, serine => cysteine (module M00021, complete in this genome):
Step 1: L-Serine => O-Acetyl-L-serine. L-Serine + Acetyl-CoA <=> O-Acetyl-L-serine + CoA (R00586, EC 2.3.1.30). Catalysed by serine O-acetyltransferase: FRZ54_12685.
Step 2: O-Acetyl-L-serine + Hydrogen sulfide => L-Cysteine. O-Acetyl-L-serine + Hydrogen sulfide <=> L-Cysteine + Acetate (R00897, EC 2.5.1.47). Catalysed by cysteine synthase: FRZ54_04790.

Sulfur oxidation, tetrathionate intermediate (S4I) pathway, thiosulfate => sulfur + sulfate + thiosulfate (module M00984, partly present):
Step 1: Thiosulfate => Tetrathionate. 2 Thiosulfate + Decylubiquinone <=> Tetrathionate + Decylubiquinol (R07177, EC 1.8.5.2). Catalysed by thiosulfate dehydrogenase (quinone) large subunit: FRZ54_09715. Alternatively: 2 Thiosulfate + 2 Ferricytochrome c <=> Tetrathionate + 2 Ferrocytochrome c (R00029, EC 1.8.2.2). Catalysed by thiosulfate dehydrogenase: FRZ54_21965.
Step 2: Tetrathionate => Sulfur + Thiosulfate + Sulfate. Reaction R13400. No gene is listed for this step.

Further reactions:
- 3'-Phosphoadenylyl sulfate => Adenylyl sulfate. 3'-Phosphoadenylyl sulfate + H2O <=> Adenylyl sulfate + Orthophosphate (R00508, EC 3.1.3.7). Catalysed by bifunctional oligoribonuclease and PAP phosphatase NrnA: FRZ54_06710.
- O-Succinyl-L-homoserine + Hydrogen sulfide => Succinate + L-Homocysteine. O-Succinyl-L-homoserine + Hydrogen sulfide <=> L-Homocysteine + Succinate (R01288, EC 2.5.1.48, 2.5.1.-). Catalysed by cystathionine gamma-synthase: FRZ54_17475; O-succinylhomoserine sulfhydrylase: FRZ54_06805, FRZ54_18535.
- Hydrogen sulfide => Polysulfide. n Hydrogen sulfide + n Quinone <=> Polysulfide + n Hydroquinone (R10152, EC 1.8.5.4). Catalysed by sulfide:quinone oxidoreductase: FRZ54_04390, FRZ54_15290.
- Thiosulfate => Sulfite. Thiosulfate + Cyanide ion <=> Sulfite + Thiocyanate (R01931, EC 2.8.1.1). Catalysed by thiosulfate/3-mercaptopyruvate sulfurtransferase: FRZ54_09430.
- L-Homoserine => O-Succinyl-L-homoserine. Succinyl-CoA + L-Homoserine <=> CoA + O-Succinyl-L-homoserine (R01777, EC 2.3.1.46). Catalysed by homoserine O-acetyltransferase/O-succinyltransferase: metX (FRZ54_17460).

Modules complete in this genome:
- Cysteine biosynthesis, serine => cysteine (M00021)
- Assimilatory sulfate reduction, sulfate => H2S (M00176)
